# Vesicle trafficking > post-Golgi trafficking > target membrane fusion > membrane fusion complexes > Qa-type SNARE components

Organism: Aquilegia oxysepala
Source: MapMan bin assignment (PLAZA 5.0)

Vesicle trafficking > post-Golgi trafficking > target membrane fusion > membrane fusion complexes > Qa-type SNARE components > SYP1-group component (7):
Aqoxy1G00562 Aqoxy1G00637 Aqoxy1G02753 Aqoxy2G00624 Aqoxy4G01978 Aqoxy6G01116 Aqoxy6G01140

Vesicle trafficking > post-Golgi trafficking > target membrane fusion > membrane fusion complexes > Qa-type SNARE components > SYP2-group component (1):
Aqoxy3G02215

Vesicle trafficking > post-Golgi trafficking > target membrane fusion > membrane fusion complexes > Qa-type SNARE components > SYP3-group component (2):
Aqoxy4G02625 Aqoxy7G01831

Vesicle trafficking > post-Golgi trafficking > target membrane fusion > membrane fusion complexes > Qa-type SNARE components > SYP4-group component (1):
Aqoxy1G00262

Vesicle trafficking > post-Golgi trafficking > target membrane fusion > membrane fusion complexes > Qa-type SNARE components > SYP8-group component (3):
Aqoxy6G02595, Aqoxy1G00756, Aqoxy7G01280

Identifier: 22.3.5.1.1
Parent bin: Vesicle trafficking > post-Golgi trafficking > target membrane fusion > membrane fusion complexes
Child terms with annotated genes: Vesicle trafficking > post-Golgi trafficking > target membrane fusion > membrane fusion complexes > Qa-type SNARE components > SYP1-group component (7); Vesicle trafficking > post-Golgi trafficking > target membrane fusion > membrane fusion complexes > Qa-type SNARE components > SYP2-group component (1); Vesicle trafficking > post-Golgi trafficking > target membrane fusion > membrane fusion complexes > Qa-type SNARE components > SYP3-group component (2); Vesicle trafficking > post-Golgi trafficking > target membrane fusion > membrane fusion complexes > Qa-type SNARE components > SYP4-group component (1); Vesicle trafficking > post-Golgi trafficking > target membrane fusion > membrane fusion complexes > Qa-type SNARE components > SYP8-group component (3)
